MapMan bin: Protein modification > phosphorylation > TKL protein kinase superfamily > MLK protein kinase families > protein kinase (MLK-PP2C)
Species: Allium sativum
Database: MapMan bin assignment (PLAZA 5.0)
Identifier: 18.4.1.31.3
Parent bin: Protein modification > phosphorylation > TKL protein kinase superfamily > MLK protein kinase families

Genes assigned to this bin (1):
- Asa8G02733
